Organism: Aquicoccus porphyridii. Proteins placed by automatic annotation (unreviewed entries).

Member: phosphatidylglycerol--prolipoprotein diacylglyceryl transferase (EC 2.5.1.145). Genes: lgt (FLO80_10095, A0A5A9ZGG2)
  L-cysteinyl-[prolipoprotein] + a 1,2-diacyl-sn-glycero-3-phospho-(1'-sn-glycerol) = an S-1,2-diacyl-sn-glyceryl-L-cysteinyl-[prolipoprotein] + sn-glycerol 1-phosphate + H(+) [RHEA:56712]

Pathway: lipoprotein biosynthesis (diacylglyceryl transfer) (protein modification) in Aquicoccus porphyridii.
